Pathway: Glycerolipid metabolism - Pseudoclavibacter triregionum
KEGG pathway psev00561
Organism: Pseudoclavibacter triregionum (Prokaryotes > Bacteria > Actinomycetota > Pseudoclavibacter)
Genes are placed on KEGG's reference pathway by orthology. The organism may not use every step.
Class: Metabolism > Lipid metabolism

Reactions
1-Acyl-sn-glycerol 3-phosphate => Phosphatidate. Phosphatidate + CoA <=> 1-Acyl-sn-glycerol 3-phosphate + Acyl-CoA (R02241, EC 2.3.1.51). Catalysed by 1-acyl-sn-glycerol-3-phosphate acyltransferase: plsC_2 (USB125703_02021).
sn-Glycerol 3-phosphate => Glycerol. sn-Glycerol 3-phosphate + H2O <=> Glycerol + Orthophosphate (R00841, EC 3.1.3.21). Catalysed by glycerol-1-phosphatase: USB125703_02088.
Glycerol => sn-Glycerol 3-phosphate. ATP + Glycerol <=> ADP + sn-Glycerol 3-phosphate (R00847, EC 2.7.1.30). Catalysed by glycerol kinase: glpK (USB125703_01977).
1,2-Diacyl-sn-glycerol => Phosphatidate. ATP + 1,2-Diacyl-sn-glycerol <=> ADP + Phosphatidate (R02240, EC 2.7.1.107). Catalysed by diacylglycerol kinase (ATP): dagK (USB125703_00516).
Glycerone => Glycerone phosphate. Phosphoenolpyruvate + Glycerone <=> Pyruvate + Glycerone phosphate (R01012, EC 2.7.1.121). Catalysed by phosphoenolpyruvate---glycerone phosphotransferase subunit DhaK: dhaK (USB125703_01975); phosphoenolpyruvate---glycerone phosphotransferase subunit DhaL: dhaL (USB125703_01974); phosphoenolpyruvate---glycerone phosphotransferase subunit DhaM: dhaM (USB125703_01973).
D-Glyceraldehyde <=> D-Glycerate. D-Glyceraldehyde + NAD+ + H2O <=> D-Glycerate + NADH + H+ (R01752, EC 1.2.1.3). Catalysed by aldehyde dehydrogenase (NAD+): alkH (USB125703_00239).
